A KEGG organism pathway
Organism: Oenococcus sicerae (Prokaryotes > Bacteria > Bacilli > Oenococcus)
Projected from a reference pathway through KEGG orthologs, so not all of it need apply to this organism.
Only part of this genome's gene assignments is listed here.

[Reactions]
- 2-Oxoadipate => Glutaryl-CoA. 2-Oxoadipate + CoA + NAD+ <=> Glutaryl-CoA + CO2 + NADH + H+ (R01933, EC 1.2.1.-). Catalysed by dihydrolipoyl dehydrogenase: lpdA (DLJ48_04695).
- Acetoacetyl-CoA => Acetyl-CoA. 2 Acetyl-CoA <=> CoA + Acetoacetyl-CoA (R00238, EC 2.3.1.9). Catalysed by acetyl-CoA C-acetyltransferase: DLJ48_05280.

The pathway described above: Tryptophan metabolism - Oenococcus sicerae
KEGG pathway osi00380
Class: Metabolism > Amino acid metabolism
